Ribosome - Serratia fonticola GS2
KEGG pathway sfg03010
Organism: Serratia fonticola GS2 (Prokaryotes > Bacteria > Enterobacteria > Serratia)
The steps and any description are KEGG's general ones. This genome's genes are matched to them by orthology.
Class: Genetic Information Processing > Translation

[Genes]
  rpsA (AV650_13280): 30S ribosomal protein S1 [K02945]
  AV650_24505: 30S ribosomal protein S2 [K02967]
  AV650_05095: 30S ribosomal protein S3 [K02982]
  AV650_05180: 30S ribosomal protein S4 [K02986]
  AV650_05150: 30S ribosomal protein S5 [K02988]
  rpsF (AV650_05730): 30S ribosomal protein S6 [K02990]
  AV650_05035: 30S ribosomal protein S7 [K02992]
  AV650_05135: 30S ribosomal protein S8 [K02994]
  AV650_00160: 30S ribosomal protein S9 [K02996]
  AV650_27000: 30S ribosomal protein S9 [K02996]
  rpsJ (AV650_05060): 30S ribosomal protein S10 [K02946]
  AV650_05175: 30S ribosomal protein S11 [K02948]
  AV650_05030: 30S ribosomal protein S12 [K02950]
  AV650_05170: 30S ribosomal protein S13 [K02952]
  rpsN (AV650_05130): 30S ribosomal protein S14 [K02954]
  AV650_05980: 30S ribosomal protein S15 [K02956]
  rpsP (AV650_08685): 30S ribosomal protein S16 [K02959]
  AV650_05110: 30S ribosomal protein S17 [K02961]
  rpsR (AV650_05735): 30S ribosomal protein S18 [K02963]
  AV650_05085: 30S ribosomal protein S19 [K02965]
  rpsT (AV650_07335): 30S ribosomal protein S20 [K02968]
  rpsU (AV650_26690): 30S ribosomal protein S21 [K02970]
  AV650_01110: 50S ribosomal protein L1 [K02863]
  AV650_05080: 50S ribosomal protein L2 [K02886]
  AV650_05065: 50S ribosomal protein L3 [K02906]
  rplD (AV650_05070): 50S ribosomal protein L4 [K02926]
  AV650_05125: 50S ribosomal protein L5 [K02931]
  AV650_05140: 50S ribosomal protein L6 [K02933]
  rplL (AV650_01100): 50S ribosomal protein L7/L12 [K02935]
  rplI (AV650_05740): 50S ribosomal protein L9 [K02939]
  rplJ (AV650_01105): 50S ribosomal protein L10 [K02864]
  AV650_01115: 50S ribosomal protein L11 [K02867]
  AV650_00165: 50S ribosomal protein L13 [K02871]
  AV650_27005: 50S ribosomal protein L13 [K02871]
  AV650_05115: 50S ribosomal protein L14 [K02874]
  AV650_05160: 50S ribosomal protein L15 [K02876]
  AV650_05100: 50S ribosomal protein L16 [K02878]
  rplQ (AV650_05190): 50S ribosomal protein L17 [K02879]
  AV650_05145: 50S ribosomal protein L18 [K02881]
  AV650_08700: 50S ribosomal protein L19 [K02884]
  rplT (AV650_15730): 50S ribosomal protein L20 [K02887]
  rplU (AV650_05875): 50S ribosomal protein L21 [K02888]
  rplV (AV650_05090): 50S ribosomal protein L22 [K02890]
  rplW (AV650_05075): 50S ribosomal protein L23 [K02892]
  rplX (AV650_05120): 50S ribosomal protein L24 [K02895]
  AV650_20800: 50S ribosomal protein L25 [K02897]
  rpmA (AV650_05880): 50S ribosomal protein L27 [K02899]
  rpmB (AV650_03490): 50S ribosomal protein L28 [K02902]
  AV650_05105: 50S ribosomal protein L29 [K02904]
  rpmD (AV650_05155): 50S ribosomal protein L30 [K02907]
  rpmE (AV650_03960): 50S ribosomal protein L31 [K02909]
  AV650_09990: 50S ribosomal protein L31 [K02909]
  rpmF (AV650_14625): 50S ribosomal protein L32 [K02911]
  rpmG (AV650_03495): 50S ribosomal protein L33 [K02913]
  AV650_15725: 50S ribosomal protein L35 [K02916]
  AV650_03145: 16S ribosomal RNA [K01977]
  AV650_00995: 16S ribosomal RNA [K01977]
  AV650_08780: 16S ribosomal RNA [K01977]
  AV650_24320: 16S ribosomal RNA [K01977]
  AV650_04080: 16S ribosomal RNA [K01977]
  AV650_01195: 16S ribosomal RNA [K01977]
  AV650_05270: 23S ribosomal RNA [K01980]
  AV650_04095: 23S ribosomal RNA [K01980]
  AV650_01185: 23S ribosomal RNA [K01980]
  AV650_27820: 23S ribosomal RNA [K01980]
  AV650_24305: 23S ribosomal RNA [K01980]
  AV650_08790: 23S ribosomal RNA [K01980]
  rrf (AV650_00975): 5S ribosomal RNA [K01985]
  rrf (AV650_00965): 5S ribosomal RNA [K01985]
